Citrate cycle (TCA cycle) - Latilactobacillus sakei subsp. sakei
KEGG pathway lsa00020
Organism: Latilactobacillus sakei subsp. sakei (Prokaryotes > Bacteria > Bacilli > Latilactobacillus)
Genes are placed on KEGG's reference pathway by orthology. The organism may not use every step.
Class: Metabolism > Carbohydrate metabolism

Pyruvate oxidation, pyruvate => acetyl-CoA (module M00307, complete in this genome)
Step 1: Pyruvate + Thiamin diphosphate => 2-(alpha-Hydroxyethyl)thiamine diphosphate. Pyruvate + Thiamin diphosphate <=> 2-(alpha-Hydroxyethyl)thiamine diphosphate + CO2 (R00014, EC 1.2.4.1). Catalysed by pyruvate dehydrogenase E1 component subunit alpha: pdhA (LCA_1085); pyruvate dehydrogenase E1 component subunit beta: pdhB (LCA_1084).
Step 2: 2-(alpha-Hydroxyethyl)thiamine diphosphate + Enzyme N6-(lipoyl)lysine <=> [Dihydrolipoyllysine-residue acetyltransferase] S-acetyldihydrolipoyllysine + Thiamin diphosphate (R03270, EC 1.2.4.1). Catalysed by pyruvate dehydrogenase E1 component subunit alpha: pdhA; pyruvate dehydrogenase E1 component subunit beta: pdhB.
Step 3: [Dihydrolipoyllysine-residue acetyltransferase] S-acetyldihydrolipoyllysine <=> Acetyl-CoA + Enzyme N6-(dihydrolipoyl)lysine. Acetyl-CoA + Enzyme N6-(dihydrolipoyl)lysine <=> CoA + [Dihydrolipoyllysine-residue acetyltransferase] S-acetyldihydrolipoyllysine (R02569, EC 2.3.1.12). Catalysed by pyruvate dehydrogenase E2 component (dihydrolipoyllysine-residue acetyltransferase): pdhC (LCA_1083).
Alternative to steps 1-3: Pyruvate => Acetyl-CoA. Pyruvate + CoA + NAD+ <=> Acetyl-CoA + CO2 + NADH + H+ (R00209, EC 1.2.1.104). Catalysed by pyruvate dehydrogenase E1 component subunit alpha: pdhA; pyruvate dehydrogenase E1 component subunit beta: pdhB; dihydrolipoyl dehydrogenase: pdhD (LCA_1082); pyruvate dehydrogenase E2 component (dihydrolipoyllysine-residue acetyltransferase): pdhC.
Step 4: Enzyme N6-(dihydrolipoyl)lysine <=> Enzyme N6-(lipoyl)lysine. Enzyme N6-(dihydrolipoyl)lysine + NAD+ <=> Enzyme N6-(lipoyl)lysine + NADH + H+ (R07618, EC 1.8.1.4). Catalysed by dihydrolipoyl dehydrogenase: pdhD.

Modules complete in this genome
Pyruvate oxidation, pyruvate => acetyl-CoA (M00307)
